Organism: Rattus norvegicus (translated from human by orthology)
Evidence: text mining, prediction, high-throughput screens or automatic expansion of pathway diagrams; not curated as such by hand

Text-mined or predicted regulation:
- Transcription factors without a cited paper, each regulates transcription of [this gene product]: A0A8I5ZMQ8, Egr1 [PAZAR, DoRothEA confidence D]

Target: Fam171a2
Identifier: D3ZT47